One subsystem of EMBL GEMs Demequina salsinemoris NBRC 105323, a genome-scale metabolic model of Demequina salsinemoris NBRC 105323: 36 reactions and 8 genes.
The model file names no subsystems; reactions are grouped by the subsystem or pathway that their identifiers have in BiGG, VMH, KEGG or MetaCyc, so a group may be only a fragment of its pathway.

- Flavin adenine dinucleotide oxidized + Hexanoyl-CoA (n-C6:0CoA) <-> Flavin adenine dinucleotide reduced + Trans-Hex-2-enoyl-CoA in the cytosol. Acyl-CoA dehydrogenase (hexanoyl-CoA) (EC 1.3.99.3), no gene assigned.
- (S)-3-Hydroxyhexanoyl-CoA <-> H2O + Trans-Hex-2-enoyl-CoA in the cytosol. 3-hydroxyacyl-CoA dehydratase (3-hydroxyhexanoyl-CoA) (EC 4.2.1.74), encoded by WP_062204453.1.
- Flavin adenine dinucleotide oxidized + Octanoyl-CoA (n-C8:0CoA) <-> Flavin adenine dinucleotide reduced + Trans-Oct-2-enoyl-CoA in the cytosol. Acyl-CoA dehydrogenase (octanoyl-CoA) (EC 1.3.99.3), no gene assigned.
- (S)-3-Hydroxyoctanoyl-CoA <-> H2O + Trans-Oct-2-enoyl-CoA in the cytosol. 3-hydroxyacyl-CoA dehydratase (3-hydroxyoctanoyl-CoA) (EC 4.2.1.74), encoded by WP_062204453.1.
- Tetradecenoyl-CoA (n-C14:1CoA) <-> Trans-Tetradec-2-enoyl-CoA in the cytosol. 3-cis-2-trans-enoyl-CoA isomerase (EC 5.3.3.8), encoded by WP_062204453.1 or WP_062205694.1.
- (S)-3-Hydroxytetradecanoyl-CoA <-> H2O + Trans-Tetradec-2-enoyl-CoA in the cytosol. 3-hydroxyacyl-CoA dehydratase (3-hydroxytetradecanoyl-CoA) (EC 4.2.1.74), encoded by WP_062204453.1.
- Hexadecenoyl-CoA (n-C16:1CoA) <-> Trans-Hexadec-2-enoyl-CoA in the cytosol. 3-cis-2-trans-enoyl-CoA isomerase (EC 5.3.3.8), encoded by WP_062204453.1 or WP_062205694.1.
- (S)-3-Hydroxyhexadecanoyl-CoA <-> H2O + Trans-Hexadec-2-enoyl-CoA in the cytosol. 3-hydroxyacyl-CoA dehydratase (3-hydroxyhexadecanoyl-CoA) (EC 4.2.1.74), encoded by WP_062204453.1.
- Octadecenoyl-CoA (n-C18:1CoA) <-> Trans-Octadec-2-enoyl-CoA in the cytosol. 3-cis-2-trans-enoyl-CoA isomerase (EC 5.3.3.8), encoded by WP_062204453.1 or WP_062205694.1.
- (S)-3-Hydroxyoctadecanoyl-CoA <-> H2O + Trans-Octadec-2-enoyl-CoA in the cytosol. 3-hydroxyacyl-CoA dehydratase (3-hydroxyoctadecanoyl-CoA) (EC 4.2.1.134), encoded by WP_062204453.1.
- (S)-3-Hydroxybutanoyl-CoA <-> Crotonoyl-CoA + H2O in the cytosol. 3-hydroxyacyl-CoA dehydratase (3-hydroxybutanoyl-CoA) (EC 4.2.1.55), encoded by WP_062204453.1.
- (S)-3-Hydroxydecanoyl-CoA <-> Trans-Dec-2-enoyl-CoA + H2O in the cytosol. 3-hydroxyacyl-CoA dehydratase (3-hydroxydecanoyl-CoA) (EC 4.2.1.74), encoded by WP_062204453.1.
- (S)-3-Hydroxybutanoyl-CoA + Nicotinamide adenine dinucleotide -> Acetoacetyl-CoA + H+ + Nicotinamide adenine dinucleotide - reduced in the cytosol. 3-hydroxyacyl-CoA dehydrogenase (acetoacetyl-CoA) (EC 1.1.1.35), encoded by WP_062205694.1.
- 2 Acetyl-CoA <-> Acetoacetyl-CoA + Coenzyme A in the cytosol. Acetyl-CoA C-acetyltransferase (EC 2.3.1.9), encoded by WP_062202304.1 or WP_062204472.1 or WP_062204482.1.
- Acetoacetyl-CoA + Coenzyme A -> 2 Acetyl-CoA in the cytosol. 3-ketoacyl-CoA thiolase (EC 2.3.1.9), encoded by WP_062202304.1.
- Acetyl-CoA + Butanoyl-CoA <-> 3-Oxohexanoyl-CoA + Coenzyme A in the cytosol. Acetyl-CoA C-acyltransferase (butanoyl-CoA) (r) (EC 2.3.1.9), encoded by WP_062202304.1 or WP_062204482.1.
- Acetyl-CoA + Hexanoyl-CoA (n-C6:0CoA) <-> 3-Oxooctanoyl-CoA + Coenzyme A in the cytosol. Acetyl-CoA C-acyltransferase (hexanoyl-CoA) (r) (EC 2.3.1.9), encoded by WP_062202304.1 or WP_062204482.1.
- Acetyl-CoA + Octanoyl-CoA (n-C8:0CoA) <-> 3-Oxodecanoyl-CoA + Coenzyme A in the cytosol. Acetyl-CoA C-acyltransferase (octanoyl-CoA) (r) (EC 2.3.1.9), encoded by WP_062202304.1 or WP_062204482.1.
- Acetyl-CoA + Dodecanoyl-CoA (n-C12:0CoA) <-> 3-Oxotetradecanoyl-CoA + Coenzyme A in the cytosol. Acetyl-CoA C-acyltransferase (dodecanoyl-CoA) (r) (EC 2.3.1.9), encoded by WP_062202304.1 or WP_062204482.1.
- Acetyl-CoA + Tetradecanoyl-CoA (n-C14:0CoA) <-> 3-Oxohexadecanoyl-CoA + Coenzyme A in the cytosol. Acetyl-CoA C-acyltransferase (tetradecanoyl-CoA) (r) (EC 2.3.1.9), encoded by WP_062202304.1 or WP_062204482.1.
- 3-Oxooctadecanoyl-CoA + Coenzyme A <-> Acetyl-CoA + Palmitoyl-CoA (n-C16:0CoA) in the cytosol. Acetyl-CoA acyltransferase (hexadecanoyl-CoA), (r), encoded by WP_062202304.1.
- Acetyl-CoA + ATP + Bicarbonate -> ADP + H+ + Malonyl-CoA + Phosphate in the cytosol. Acetyl-CoA carboxylase (EC 6.4.1.2), no gene assigned.
- Acyl carrier protein + Malonyl-CoA <-> Coenzyme A + Malonyl-[acyl-carrier protein] in the cytosol. Malonyl-CoA-ACP transacylase (EC 2.3.1.86), encoded by WP_062201993.1.
- Acetyl-ACP + H+ + Malonyl-[acyl-carrier protein] -> Acyl carrier protein + Acetoacetyl-ACP + CO2 in the cytosol. Beta-ketoacyl-ACP synthase (EC 2.3.1.86), encoded by WP_062201987.1.
- Acyl carrier protein + Acetyl-CoA <-> Acetyl-ACP + Coenzyme A in the cytosol. Acetyl-CoA ACP transacylase (EC 2.3.1.86), encoded by WP_062201987.1.
- Acetyl-CoA + H+ + Malonyl-[acyl-carrier protein] -> Acetoacetyl-ACP + CO2 + Coenzyme A in the cytosol. Beta-ketoacyl-ACP synthase (2) (EC 2.3.1.180), encoded by WP_062201987.1.
- Dodecanoyl-ACP (n-C12:0ACP) + 2 H+ + Malonyl-[acyl-carrier protein] + Nicotinamide adenine dinucleotide phosphate - reduced -> (R)-3-Hydroxytetradecanoyl-[acyl-carrier protein] + Acyl carrier protein + CO2 + Nicotinamide adenine dinucleotide phosphate in the cytosol. 3-hydroxy-myristoyl-ACP synthesis, encoded by WP_062201987.1 and WP_062202580.1.
- H+ + Malonyl-[acyl-carrier protein] -> Acetyl-ACP + CO2 in the cytosol. Malonyl-ACP decarboxylase (EC 4.1.1.87), encoded by WP_062201987.1.
- (S)-3-Hydroxyhexanoyl-CoA + Nicotinamide adenine dinucleotide -> 3-Oxohexanoyl-CoA + H+ + Nicotinamide adenine dinucleotide - reduced in the cytosol. 3-hydroxyacyl-CoA dehydrogenase (3-oxohexanoyl-CoA) (EC 1.1.1.35), encoded by WP_062205694.1.
- (S)-3-Hydroxyoctanoyl-CoA + Nicotinamide adenine dinucleotide -> 3-Oxooctanoyl-CoA + H+ + Nicotinamide adenine dinucleotide - reduced in the cytosol. 3-hydroxyacyl-CoA dehydrogenase (3-oxooctanoyl-CoA) (EC 1.1.1.35), encoded by WP_062205694.1.
- (S)-3-Hydroxydecanoyl-CoA + Nicotinamide adenine dinucleotide -> 3-Oxodecanoyl-CoA + H+ + Nicotinamide adenine dinucleotide - reduced in the cytosol. 3-hydroxyacyl-CoA dehydrogenase (3-oxodecanoyl-CoA) (EC 1.1.1.35), encoded by WP_062205694.1.
- (S)-3-Hydroxydodecanoyl-CoA + Nicotinamide adenine dinucleotide -> 3-Oxododecanoyl-CoA + H+ + Nicotinamide adenine dinucleotide - reduced in the cytosol. 3-hydroxyacyl-CoA dehydrogenase (3-oxododecanoyl-CoA) (EC 1.1.1.35), encoded by WP_062205694.1.
- 3-Oxododecanoyl-CoA + Coenzyme A -> Acetyl-CoA + Decanoyl-CoA (n-C10:0CoA) in the cytosol. Acetyl-CoA C-acyltransferase (decanoyl-CoA) (r) (EC 2.3.1.9), encoded by WP_062202304.1 or WP_062204482.1.
- (S)-3-Hydroxytetradecanoyl-CoA + Nicotinamide adenine dinucleotide -> 3-Oxotetradecanoyl-CoA + H+ + Nicotinamide adenine dinucleotide - reduced in the cytosol. 3-hydroxyacyl-CoA dehydrogenase (3-oxotetradecanoyl-CoA) (EC 1.1.1.35), encoded by WP_062205694.1.
- (S)-3-Hydroxyhexadecanoyl-CoA + Nicotinamide adenine dinucleotide -> 3-Oxohexadecanoyl-CoA + H+ + Nicotinamide adenine dinucleotide - reduced in the cytosol. 3-hydroxyacyl-CoA dehydrogenase (3-oxohexadecanoyl-CoA) (EC 1.1.1.35), encoded by WP_062205694.1.
- (S)-3-Hydroxyoctadecanoyl-CoA + Nicotinamide adenine dinucleotide -> 3-Oxooctadecanoyl-CoA + H+ + Nicotinamide adenine dinucleotide - reduced in the cytosol. 3-hydroxyacyl-CoA dehydrogenase (3-oxooctadecanoyl-CoA) (EC 1.1.1.35), encoded by WP_062205694.1.

Genes: WP_062202304.1, WP_062204472.1, WP_062204482.1, WP_062201987.1, WP_062204453.1, WP_062205694.1, WP_062202580.1, WP_062201993.1

Subsystem: Membrane Lipid Metabolism